# Arginine biosynthesis - Rhodoferax lithotrophicus
KEGG pathway rlh00220
Organism: Rhodoferax lithotrophicus (Prokaryotes > Bacteria > Betaproteobacteria > Rhodoferax)
Genes are placed on KEGG's reference pathway by orthology. The organism may not use every step.
Only part of this genome's gene assignments is listed here.
Class: Metabolism > Amino acid metabolism

[Reactions]
  Carbamoyl phosphate => L-Citrulline. Carbamoyl phosphate + L-Ornithine <=> Orthophosphate + L-Citrulline (R01398, EC 2.1.3.3). Catalysed by ornithine carbamoyltransferase: MIZ03_2646.
  L-Arginine => L-Ornithine + Urea. L-Arginine + H2O <=> L-Ornithine + Urea (R00551, EC 3.5.3.1). Catalysed by arginase: MIZ03_0263.
  2-Oxoglutarate => L-Glutamate. L-Alanine + 2-Oxoglutarate <=> Pyruvate + L-Glutamate (R00258, EC 2.6.1.2). Catalysed by alanine-synthesizing transaminase: MIZ03_2315.
